Tyrosine metabolism - Baekduia alba
KEGG pathway bala00350
Organism: Baekduia alba (Prokaryotes > Bacteria > Actinomycetota > Baekduia)
The steps and any description are KEGG's general ones. This genome's genes are matched to them by orthology.
Class: Metabolism > Amino acid metabolism

Tyrosine degradation, tyrosine => homogentisate (module M00044, partly present)
1) L-Tyrosine <=> 3-(4-Hydroxyphenyl)pyruvate. L-Tyrosine + 2-Oxoglutarate <=> 3-(4-Hydroxyphenyl)pyruvate + L-Glutamate (R00734, EC 2.6.1.9). Catalysed by histidinol-phosphate aminotransferase: DSM104299_01731, pat (DSM104299_02389), DSM104299_04830.
2) 3-(4-Hydroxyphenyl)pyruvate => Homogentisate. 3-(4-Hydroxyphenyl)pyruvate + Oxygen <=> Homogentisate + CO2 (R02521, EC 1.13.11.27). Catalysed by 4-hydroxyphenylpyruvate dioxygenase: hpd (DSM104299_01745).
3) Homogentisate => 4-Maleylacetoacetate. Homogentisate + Oxygen <=> 4-Maleylacetoacetate (R02519, EC 1.13.11.5). Catalysed by homogentisate 1,2-dioxygenase: hmgA (DSM104299_01744), DSM104299_04055.
4) 4-Maleylacetoacetate <=> 4-Fumarylacetoacetate (R03181, EC 5.2.1.2). Catalysed by maleylacetoacetate isomerase: DSM104299_04515.
5) 4-Fumarylacetoacetate => Acetoacetate + Fumarate. Reaction R01364. No gene is listed for this step.

Further reactions
3,4-Dihydroxyphenylacetaldehyde => 3,4-Dihydroxyphenylacetate. 3,4-Dihydroxyphenylacetaldehyde + NAD+ + H2O <=> 3,4-Dihydroxyphenylacetate + NADH + H+ (R03300, EC 1.2.1.39). Catalysed by phenylacetaldehyde dehydrogenase: styD_1 (DSM104299_00298).
Tyramine => 4-Hydroxyphenylacetaldehyde. Tyramine + H2O + Oxygen <=> 4-Hydroxyphenylacetaldehyde + Ammonia + Hydrogen peroxide (R02382, EC 1.4.3.4). Catalysed by monoamine oxidase: aofH_1 (DSM104299_02139), aofH_2 (DSM104299_04404).
4-Hydroxyphenylacetaldehyde <=> 4-Hydroxyphenylacetate. 4-Hydroxyphenylacetaldehyde + NAD+ + H2O <=> 4-Hydroxyphenylacetate + NADH + H+ (R02695, EC 1.2.1.39). Catalysed by phenylacetaldehyde dehydrogenase: styD_1.
3-Fumarylpyruvate => Pyruvate + Fumarate. 3-Fumarylpyruvate + H2O <=> Fumarate + Pyruvate (R01085, EC 3.7.1.5). Catalysed by acylpyruvate hydrolase: DSM104299_00466.
4-Hydroxyphenylacetate => 3,4-Dihydroxyphenylacetate. 4-Hydroxyphenylacetate + Oxygen + NADH + H+ <=> 3,4-Dihydroxyphenylacetate + NAD+ + H2O (R02698, EC 1.14.14.9). Catalysed by 4-hydroxyphenylacetate 3-monooxygenase: hpaH (DSM104299_00957).
2,4-Dihydroxyhept-2-enedioate => Succinate semialdehyde. Succinate semialdehyde + Pyruvate <=> 2,4-Dihydroxyhept-2-enedioate (R01647, EC 4.1.2.52). Catalysed by 4-hydroxy-2-oxoheptanedioate aldolase: hpcH (DSM104299_02050).
Succinate semialdehyde => Succinate. Succinate semialdehyde + NAD+ + H2O <=> Succinate + NADH + H+ (R00713, EC 1.2.1.16). Catalysed by succinate-semialdehyde dehydrogenase / glutarate-semialdehyde dehydrogenase: sad_1 (DSM104299_00413), sad_2 (DSM104299_01757), sad_3 (DSM104299_05692).
Succinate semialdehyde => Succinate. Succinate semialdehyde + NADP+ + H2O <=> Succinate + NADPH + H+ (R00714, EC 1.2.1.16, 1.2.1.79). Catalysed by succinate-semialdehyde dehydrogenase / glutarate-semialdehyde dehydrogenase: sad_1, sad_2, sad_3.
Dopamine => 3,4-Dihydroxyphenylacetaldehyde. Dopamine + H2O + Oxygen <=> 3,4-Dihydroxyphenylacetaldehyde + Ammonia + Hydrogen peroxide (R04300, EC 1.4.3.4). Catalysed by monoamine oxidase: aofH_1, aofH_2.
3-Methoxytyramine => 3-Methoxy-4-hydroxyphenylacetaldehyde. 3-Methoxytyramine + H2O + Oxygen <=> 3-Methoxy-4-hydroxyphenylacetaldehyde + Hydrogen peroxide + Ammonia (R04890, EC 1.4.3.4). Catalysed by monoamine oxidase: aofH_1, aofH_2.
L-Noradrenaline => 3,4-Dihydroxymandelaldehyde. L-Noradrenaline + H2O + Oxygen <=> 3,4-Dihydroxymandelaldehyde + Ammonia + Hydrogen peroxide (R02532, EC 1.4.3.4). Catalysed by monoamine oxidase: aofH_1, aofH_2.
L-Normetanephrine => 3-Methoxy-4-hydroxyphenylglycolaldehyde. L-Normetanephrine + H2O + Oxygen <=> 3-Methoxy-4-hydroxyphenylglycolaldehyde + Ammonia + Hydrogen peroxide (R04893, EC 1.4.3.4). Catalysed by monoamine oxidase: aofH_1, aofH_2.
L-Adrenaline => 3,4-Dihydroxymandelaldehyde. L-Adrenaline + H2O + Oxygen <=> 3,4-Dihydroxymandelaldehyde + Methylamine + Hydrogen peroxide (R02919, EC 1.4.3.4). Catalysed by monoamine oxidase: aofH_1, aofH_2.
L-Metanephrine => 3-Methoxy-4-hydroxyphenylglycolaldehyde. L-Metanephrine + H2O + Oxygen <=> 3-Methoxy-4-hydroxyphenylglycolaldehyde + Hydrogen peroxide + Methylamine (R04894, EC 1.4.3.4). Catalysed by monoamine oxidase: aofH_1, aofH_2.
3-Hydroxyphenylacetate => 3,4-Dihydroxyphenylacetate. 3-Hydroxyphenylacetate + Oxygen + NADH + H+ <=> 3,4-Dihydroxyphenylacetate + NAD+ + H2O (R03299, EC 1.14.14.9). Catalysed by 4-hydroxyphenylacetate 3-monooxygenase: hpaH.
3,4-Dihydroxyphenylethyleneglycol <=> 3,4-Dihydroxymandelaldehyde. 3,4-Dihydroxyphenylethyleneglycol + NAD+ <=> 3,4-Dihydroxymandelaldehyde + NADH + H+ (R04880, EC 1.1.1.1). Catalysed by S-(hydroxymethyl)glutathione dehydrogenase / alcohol dehydrogenase: flhA_2 (DSM104299_01054); alcohol dehydrogenase, propanol-preferring: adhA_2 (DSM104299_02451).
